Lipid metabolism > fatty acid biosynthesis > plastidial fatty acid synthase (ptFAS) system > termination of fatty acid chains > oleoyl-ACP thioesterase (FATA)
Lonicera japonica, MapMan bin assignment (PLAZA 5.0)

Identifier: 5.1.4.7.1
Parent bin: Lipid metabolism > fatty acid biosynthesis > plastidial fatty acid synthase (ptFAS) system > termination of fatty acid chains

Genes assigned to this bin (2):
- Lj2A1126T37
- Lj1A89G64
